Nitrate reduction (denitrification) in Noviherbaspirillum denitrificans

Class: Nitrogen metabolism. Proteins placed by automatic annotation (unreviewed entries).

Sub-pathway: dinitrogen from nitrate
Step 4 of 4: nitrous-oxide reductase (EC 1.7.2.4). Genes: nosZ (AYR66_20150, A0A254TG00)
  N2 + 2 Fe(III)-[cytochrome c] + H2O = nitrous oxide + 2 Fe(II)-[cytochrome c] + 2 H(+) [RHEA:43108]
